A KEGG organism pathway
Organism: Echinops telfairi (small Madagascar hedgehog) (Eukaryotes > Animals > Mammals > other Eutheria)
Derived from the reference map by orthology, which does not show that the pathway is active here.

[Reactions]
- Phosphatidylcholine => Linoleate. Phosphatidylcholine + H2O <=> 1-Acyl-sn-glycero-3-phosphocholine + Linoleate (R07064, EC 3.1.1.4). Catalysed by secretory phospholipase A2: PLA2G12B (101639298), PLA2G12A (101643393), PLA2G2F (101647317), 101647629, 101647942, 101650543, 101653471, PLA2G1B (101654316), PLA2G3 (101659806); phospholipase B1, membrane-associated: 101654748, 101655063; cytosolic phospholipase A2: PLA2G4E (101643951), PLA2G4D (101644594), PLA2G4F (101645229), PLA2G4A (101653474); calcium-independent phospholipase A2: PLA2G6 (101638035); HRAS-like suppressor 3: 101645350.
- Linoleate => (9Z,11E)-(13S)-13-Hydroperoxyoctadeca-9,11-dienoic acid. Linoleate + Oxygen <=> (9Z,11E)-(13S)-13-Hydroperoxyoctadeca-9,11-dienoic acid (R03626, EC 1.13.11.33). Catalysed by arachidonate 15-lipoxygenase: 101649462, 101654335.
- Linoleate => 9(10)-EpOME. Linoleate + Oxygen + NADPH + H+ <=> 9(10)-EpOME + NADP+ + H2O (R07055, EC 1.14.14.1, 1.14.14.-). Catalysed by cytochrome P450 family 1 subfamily A2: 101661749; cytochrome P450 family 2 subfamily C: 101650213, 101650523, 101655109, 101655637, 101655958; cytochrome P450 family 2 subfamily E1: 101646741; cytochrome P450 family 2 subfamily J: 101644960, 101645270, 101645590; cytochrome P450 family 3 subfamily A: 101656690.
- Linoleate => 12(13)-EpOME. Linoleate + Oxygen + NADPH + H+ <=> 12(13)-EpOME + NADP+ + H2O (R07056, EC 1.14.14.1, 1.14.14.-). Catalysed by cytochrome P450 family 1 subfamily A2: 101661749; cytochrome P450 family 2 subfamily C: 101650213, 101650523, 101655109, 101655637, 101655958; cytochrome P450 family 2 subfamily E1: 101646741; cytochrome P450 family 2 subfamily J: 101644960, 101645270, 101645590; cytochrome P450 family 3 subfamily A: 101656690.

This pathway is Linoleic acid metabolism - Echinops telfairi (small Madagascar hedgehog).
KEGG pathway etf00591
Class: Metabolism > Lipid metabolism
